L-homocysteine biosynthesis in Bordetella genomosp. 13

Class: Amino-acid biosynthesis. Proteins placed by automatic annotation (unreviewed entries).

Sub-pathway: L-homocysteine from S-adenosyl-L-homocysteine
Step 1 of 1: adenosylhomocysteinase (EC 3.13.2.1). Genes: ahcY (CAL15_22715, A0A1W6ZHZ8)
  S-adenosyl-L-homocysteine + H2O = L-homocysteine + adenosine [RHEA:21708]
